Gluconeogenesis in Gordonia phthalatica

Class: Carbohydrate biosynthesis. Proteins placed by automatic annotation (unreviewed entries).

Member: phosphoenolpyruvate carboxykinase (GTP) (EC 4.1.1.32). Genes: pckG (ACH46_19470, A0A0N9N8M2)
  oxaloacetate + GTP = phosphoenolpyruvate + GDP + CO2 [RHEA:10388]
Member: fructose-bisphosphatase (EC 3.1.3.11). Genes: glpX (ACH46_06045, A0A0N9NAU6)
  beta-D-fructose 1,6-bisphosphate + H2O = beta-D-fructose 6-phosphate + phosphate [RHEA:11064]
Member: glucose-6-phosphate isomerase (EC 5.3.1.9). Genes: pgi (ACH46_04080, A0A0N9MNY7)
  alpha-D-glucose 6-phosphate = beta-D-fructose 6-phosphate [RHEA:11816]
Member: triose-phosphate isomerase (EC 5.3.1.1). Genes: tpiA (ACH46_10030, A0A0N9NE88)
  D-glyceraldehyde 3-phosphate = dihydroxyacetone phosphate [RHEA:18585]
